Organism: Nocardia terrae. Proteins placed by automatic annotation (unreviewed entries).

Member: glutamate--cysteine ligase (EC 6.3.2.2). Genes: egtA (GPX89_30870, A0A7K1V4Q0)
  L-cysteine + L-glutamate + ATP = gamma-L-glutamyl-L-cysteine + ADP + phosphate + H(+) [RHEA:13285]
Member: L-histidine N(alpha)-methyltransferase (EC 2.1.1.44). Genes: egtD (GPX89_30885, A0A7K1V572)
  L-histidine + 3 S-adenosyl-L-methionine = hercynine + 3 S-adenosyl-L-homocysteine + 3 H(+) [RHEA:38471]
Member: gamma-glutamyl hercynylcysteine S-oxide synthase (EC 1.14.99.50). Genes: egtB (GPX89_30875, A0A7K1V571)
  gamma-L-glutamyl-L-cysteine + hercynine + O2 = gamma-L-glutamyl-hercynylcysteine S-oxide + H2O [RHEA:42672]
Member: hercynylcysteine S-oxide lyase (EC 4.4.1.36). Genes: egtE (GPX89_30865, A0A7K1V599)
  S-(hercyn-2-yl)-L-cysteine S-oxide + AH2 + H(+) = ergothioneine + pyruvate + A + NH4(+) [RHEA:42688]

Pathway: ergothioneine biosynthesis (amino-acid biosynthesis) in Nocardia terrae.
